Target: Pcdh7
Organism: Rattus norvegicus (translated from human by orthology)
Evidence: text mining, prediction, high-throughput screens or automatic expansion of pathway diagrams; not curated as such by hand
Identifier: Q68HB6

Text-mined or predicted regulation:
- A6JJR8 acts on Pcdh7 [NetworKIN; PMID 17570479]
- Gsk3b acts on Pcdh7 [NetworKIN; PMID 17570479]
- Transcription factors without a cited paper, each regulates transcription of Pcdh7: A0A8I5ZMQ8 [ENCODE-proximal, PAZAR, DoRothEA confidence D]; A6IHU9, Egr1, Esr1, Fos, Foxa1, Gata2, Gata3, Mitf, Tfap2c, Tp53, Zfp263 [PAZAR, DoRothEA confidence D]; A6JDG0, Bmal1, Elf3, Fosl1, Gata6, Hnf1b, Irf1, Klf6, Lhx2, Nme2, Onecut1, Otx2, Tcf7l2 [ReMap, DoRothEA confidence D]